A KEGG organism pathway
Organism: Roseburia hominis (Prokaryotes > Bacteria > Clostridia > Roseburia)
The steps and any description are KEGG's general ones. This genome's genes are matched to them by orthology.

Reaction sequence 1:
1. L-Aspartate => 4-Phospho-L-aspartate. ATP + L-Aspartate <=> ADP + 4-Phospho-L-aspartate (R00480, EC 2.7.2.4). Catalysed by aspartate kinase: RHOM_12640.
2. 4-Phospho-L-aspartate => L-Aspartate 4-semialdehyde. L-Aspartate 4-semialdehyde + Orthophosphate + NADP+ <=> 4-Phospho-L-aspartate + NADPH + H+ (R02291, EC 1.2.1.11). Catalysed by aspartate-semialdehyde dehydrogenase: RHOM_08590.
3. L-Aspartate 4-semialdehyde => (2S,4S)-4-Hydroxy-2,3,4,5-tetrahydrodipicolinate. L-Aspartate 4-semialdehyde + Pyruvate <=> (2S,4S)-4-Hydroxy-2,3,4,5-tetrahydrodipicolinate + H2O (R10147, EC 4.3.3.7). Catalysed by 4-hydroxy-tetrahydrodipicolinate synthase: RHOM_05340.
4. (2S,4S)-4-Hydroxy-2,3,4,5-tetrahydrodipicolinate => 2,3,4,5-Tetrahydrodipicolinate. 2,3,4,5-Tetrahydrodipicolinate + NAD+ + H2O <=> (2S,4S)-4-Hydroxy-2,3,4,5-tetrahydrodipicolinate + NADH + H+ (R04198, EC 1.17.1.8). Catalysed by 4-hydroxy-tetrahydrodipicolinate reductase: RHOM_05350. Alternatively: 2,3,4,5-Tetrahydrodipicolinate + NADP+ + H2O <=> (2S,4S)-4-Hydroxy-2,3,4,5-tetrahydrodipicolinate + NADPH + H+ (R04199, EC 1.17.1.8). Catalysed by 4-hydroxy-tetrahydrodipicolinate reductase: RHOM_05350.
5. 2,3,4,5-Tetrahydrodipicolinate <=> LL-2,6-Diaminoheptanedioate. LL-2,6-Diaminoheptanedioate + 2-Oxoglutarate <=> 2,3,4,5-Tetrahydrodipicolinate + L-Glutamate + H2O (R07613, EC 2.6.1.83). Catalysed by LL-diaminopimelate aminotransferase: RHOM_05295.
6. LL-2,6-Diaminoheptanedioate <=> meso-2,6-Diaminoheptanedioate (R02735, EC 5.1.1.7). Catalysed by diaminopimelate epimerase: dapF (RHOM_11105), RHOM_09140.
7. meso-2,6-Diaminoheptanedioate => L-Lysine. meso-2,6-Diaminoheptanedioate <=> L-Lysine + CO2 (R00451, EC 4.1.1.20). Catalysed by diaminopimelate decarboxylase: RHOM_11990, RHOM_05420.

Further reactions:
* N-Succinyl-2-L-amino-6-oxoheptanedioate <=> N-Succinyl-LL-2,6-diaminoheptanedioate. N-Succinyl-LL-2,6-diaminoheptanedioate + 2-Oxoglutarate <=> N-Succinyl-2-L-amino-6-oxoheptanedioate + L-Glutamate (R04475, EC 2.6.1.17). Catalysed by acetylornithine/N-succinyldiaminopimelate aminotransferase: RHOM_05600.
* meso-2,6-Diaminoheptanedioate => UDP-N-acetylmuramoyl-L-alanyl-gamma-D-glutamyl-meso-2,6-diaminopimelate. ATP + UDP-N-acetylmuramoyl-L-alanyl-D-glutamate + meso-2,6-Diaminoheptanedioate <=> ADP + Orthophosphate + UDP-N-acetylmuramoyl-L-alanyl-gamma-D-glutamyl-meso-2,6-diaminopimelate (R02788, EC 6.3.2.13). Catalysed by UDP-N-acetylmuramoyl-L-alanyl-D-glutamate--2,6-diaminopimelate ligase: RHOM_11100, RHOM_10030.
* UDP-N-acetylmuramoyl-L-alanyl-gamma-D-glutamyl-meso-2,6-diaminopimelate => UDP-N-acetylmuramoyl-L-alanyl-D-glutamyl-6-carboxy-L-lysyl-D-alanyl-D-alanine. ATP + UDP-N-acetylmuramoyl-L-alanyl-gamma-D-glutamyl-meso-2,6-diaminopimelate + D-Alanyl-D-alanine <=> ADP + Orthophosphate + UDP-N-acetylmuramoyl-L-alanyl-D-glutamyl-6-carboxy-L-lysyl-D-alanyl-D-alanine (R04617, EC 6.3.2.10). Catalysed by UDP-N-acetylmuramoyl-tripeptide--D-alanyl-D-alanine ligase: RHOM_02230.
* L-Homoserine <=> L-Aspartate 4-semialdehyde. L-Homoserine + NAD+ <=> L-Aspartate 4-semialdehyde + NADH + H+ (R01773, EC 1.1.1.3). Catalysed by homoserine dehydrogenase: RHOM_02640.
* L-Homoserine <=> L-Aspartate 4-semialdehyde. L-Homoserine + NADP+ <=> L-Aspartate 4-semialdehyde + NADPH + H+ (R01775, EC 1.1.1.3). Catalysed by homoserine dehydrogenase: RHOM_02640.

This pathway is Lysine biosynthesis - Roseburia hominis.
KEGG pathway rho00300
Class: Metabolism > Amino acid metabolism

Modules complete in this genome:
* Lysine biosynthesis, DAP aminotransferase pathway, aspartate => lysine (M00527)
